Vitamin B6 metabolism - Oceanobacillus iheyensis
KEGG pathway oih00750
Organism: Oceanobacillus iheyensis (Prokaryotes > Bacteria > Bacilli > Oceanobacillus)
Projected from a reference pathway through KEGG orthologs, so not all of it need apply to this organism.
Class: Metabolism > Metabolism of cofactors and vitamins

## Reactions
* D-Ribose 5-phosphate + D-Glyceraldehyde 3-phosphate + L-Glutamine => Pyridoxal phosphate. D-Ribose 5-phosphate + D-Glyceraldehyde 3-phosphate + L-Glutamine <=> Pyridoxal phosphate + L-Glutamate + 3 H2O + Orthophosphate (R10089, EC 4.3.3.6). Catalysed by pyridoxal 5'-phosphate synthase pdxS subunit: OB2687; pyridoxal 5'-phosphate synthase pdxT subunit: OB2686.
* O-Phospho-4-hydroxy-L-threonine => 4-Hydroxy-L-threonine. O-Phospho-4-hydroxy-L-threonine + H2O <=> 4-Hydroxy-L-threonine + Orthophosphate (R05086, EC 4.2.3.1). Catalysed by threonine synthase: OB0465.
* Pyridoxal => Pyridoxal phosphate. ATP + Pyridoxal <=> ADP + Pyridoxal phosphate (R00174, EC 2.7.1.35). Catalysed by pyridoxine kinase: thiD (OB1040).
* Pyridoxine => Pyridoxine phosphate. ATP + Pyridoxine <=> ADP + Pyridoxine phosphate (R01909, EC 2.7.1.35). Catalysed by pyridoxine kinase: thiD.
* Pyridoxamine => Pyridoxamine phosphate. ATP + Pyridoxamine <=> ADP + Pyridoxamine phosphate (R02493, EC 2.7.1.35). Catalysed by pyridoxine kinase: thiD.

## Modules complete in this genome
* Pyridoxal phosphate biosynthesis, R5P + glyceraldehyde-3P + glutamine => pyridoxal-P (M00916)
